# Thiamine metabolism - Paenibacillus mucilaginosus KNP414
KEGG pathway pms00730
Organism: Paenibacillus mucilaginosus KNP414 (Prokaryotes > Bacteria > Bacilli > Paenibacillus)
Derived from the reference map by orthology, which does not show that the pathway is active here.
Class: Metabolism > Metabolism of cofactors and vitamins

Thiamine salvage pathway, HMP/HET => TMP (module M00899, complete in this genome)
1) 5-(2-Hydroxyethyl)-4-methylthiazole => 4-Methyl-5-(2-phosphooxyethyl)thiazole. ATP + 5-(2-Hydroxyethyl)-4-methylthiazole <=> ADP + 4-Methyl-5-(2-phosphooxyethyl)thiazole (R04448, EC 2.7.1.50). Catalysed by hydroxyethylthiazole kinase: thiM (KNP414_05433).
2) New starting compound: 4-Amino-5-hydroxymethyl-2-methylpyrimidine => 4-Amino-2-methyl-5-(phosphooxymethyl)pyrimidine. ATP + 4-Amino-5-hydroxymethyl-2-methylpyrimidine <=> ADP + 4-Amino-2-methyl-5-(phosphooxymethyl)pyrimidine (R03471, EC 2.7.1.49). Catalysed by hydroxymethylpyrimidine/phosphomethylpyrimidine kinase: KNP414_01517.
3) 4-Amino-2-methyl-5-(phosphooxymethyl)pyrimidine => 4-Amino-5-hydroxymethyl-2-methylpyrimidine diphosphate. ATP + 4-Amino-2-methyl-5-(phosphooxymethyl)pyrimidine <=> ADP + 4-Amino-5-hydroxymethyl-2-methylpyrimidine diphosphate (R04509, EC 2.7.4.7). Catalysed by hydroxymethylpyrimidine/phosphomethylpyrimidine kinase: KNP414_01517.
4) 4-Amino-5-hydroxymethyl-2-methylpyrimidine diphosphate + 4-Methyl-5-(2-phosphooxyethyl)thiazole => Thiamin monophosphate. 4-Amino-5-hydroxymethyl-2-methylpyrimidine diphosphate + 4-Methyl-5-(2-phosphooxyethyl)thiazole <=> Diphosphate + Thiamin monophosphate (R03223, EC 2.5.1.3). Catalysed by thiamine-phosphate pyrophosphorylase: KNP414_03922.

Thiamine biosynthesis, prokaryotes, AIR (+ DXP/glycine) => TMP/TPP (module M00895, partly present)
1) Sulfur-carrier protein => Adenylyl-[sulfur-carrier protein]. Reaction R07459. No gene is listed for this step.
2) Adenylyl-[sulfur-carrier protein] => Thiocarboxy-[sulfur-carrier protein]. [Enzyme]-S-sulfanylcysteine + Adenylyl-[sulfur-carrier protein] + Reduced acceptor <=> AMP + Thiocarboxy-[sulfur-carrier protein] + [Enzyme]-cysteine + Acceptor (R07461, EC 2.8.1.4). Catalysed by tRNA uracil 4-sulfurtransferase: KNP414_04100.
3) New starting compound: Glycine => Iminoglycine. Glycine + Oxygen <=> Iminoglycine + Hydrogen peroxide (R07463, EC 1.4.3.19). Catalysed by glycine oxidase: KNP414_01515.
4) 1-Deoxy-D-xylulose 5-phosphate + Iminoglycine + Thiocarboxy-[sulfur-carrier protein] => 2-[(2R,5Z)-2-Carboxy-4-methylthiazol-5(2H)-ylidene]ethyl phosphate. 1-Deoxy-D-xylulose 5-phosphate + Iminoglycine + Thiocarboxy-[sulfur-carrier protein] <=> 2-[(2R,5Z)-2-Carboxy-4-methylthiazol-5(2H)-ylidene]ethyl phosphate + Sulfur-carrier protein + 2 H2O (R10247, EC 2.8.1.10). Catalysed by thiazole synthase: thiG (KNP414_01037).
5) 2-[(2R,5Z)-2-Carboxy-4-methylthiazol-5(2H)-ylidene]ethyl phosphate <=> 2-(2-Carboxy-4-methylthiazol-5-yl)ethyl phosphate (R09977, EC 5.3.99.10). Catalysed by thiazole tautomerase (transcriptional regulator TenI): KNP414_01516.
6) New starting compound: Aminoimidazole ribotide => 4-Amino-2-methyl-5-(phosphooxymethyl)pyrimidine. Aminoimidazole ribotide + S-Adenosyl-L-methionine <=> 4-Amino-2-methyl-5-(phosphooxymethyl)pyrimidine + 5'-Deoxyadenosine + L-Methionine + Formate + CO (R03472, EC 4.1.99.17). Catalysed by phosphomethylpyrimidine synthase: thiC (KNP414_00466).
7) 4-Amino-2-methyl-5-(phosphooxymethyl)pyrimidine => 4-Amino-5-hydroxymethyl-2-methylpyrimidine diphosphate. Reaction R04509 (KNP414_01517), as in step 3 of module M00899.
8) 4-Amino-5-hydroxymethyl-2-methylpyrimidine diphosphate + 2-(2-Carboxy-4-methylthiazol-5-yl)ethyl phosphate => Thiamin monophosphate. 4-Amino-5-hydroxymethyl-2-methylpyrimidine diphosphate + 2-(2-Carboxy-4-methylthiazol-5-yl)ethyl phosphate <=> Thiamin monophosphate + Diphosphate + CO2 (R10712, EC 2.5.1.3). Catalysed by thiamine-phosphate pyrophosphorylase: KNP414_03922.
9) Thiamin monophosphate => Thiamin diphosphate. ATP + Thiamin monophosphate <=> ADP + Thiamin diphosphate (R00617, EC 2.7.4.16). Catalysed by thiamine-monophosphate kinase: KNP414_07344.

Further reactions
- Thiamin monophosphate => Thiamine. Thiamin monophosphate + H2O <=> Thiamine + Orthophosphate (R02135, EC 3.1.3.1, 3.1.3.100). Catalysed by alkaline phosphatase: KNP414_05672; ribosome biogenesis GTPase / thiamine phosphate phosphatase: rsgA2 (KNP414_07767), rsgA (KNP414_05901).
- Thiamine => Thiamin diphosphate. ATP + Thiamine <=> AMP + Thiamin diphosphate (R00619, EC 2.7.6.2). Catalysed by thiamine pyrophosphokinase: KNP414_00480.
- Thiamin diphosphate => Thiamin monophosphate. Thiamin diphosphate + H2O <=> Thiamin monophosphate + Orthophosphate (R00615, EC 3.6.1.-). Catalysed by ribosome biogenesis GTPase / thiamine phosphate phosphatase: rsgA2, rsgA.
- Thiamin diphosphate => Thiamin triphosphate. Thiamin diphosphate + ADP <=> Thiamin triphosphate + AMP (R11319, EC 2.7.4.3). Catalysed by adenylate kinase: adk (KNP414_07505).
- Thiamine => 4-Amino-5-hydroxymethyl-2-methylpyrimidine + 5-(2-Hydroxyethyl)-4-methylthiazole. Thiamine + H2O <=> 4-Amino-5-hydroxymethyl-2-methylpyrimidine + 5-(2-Hydroxyethyl)-4-methylthiazole + H+ (R02133, EC 3.5.99.2). Catalysed by thiaminase (transcriptional activator TenA): tenA (KNP414_06564), KNP414_06160.
- N-Formyl-4-amino-5-aminomethyl-2-methylpyrimidine => 4-Amino-5-aminomethyl-2-methylpyrimidine. N-Formyl-4-amino-5-aminomethyl-2-methylpyrimidine + H2O <=> 4-Amino-5-aminomethyl-2-methylpyrimidine + Formate (R11313, EC 3.5.1.-). Catalysed by formylaminopyrimidine deformylase: ylmB (KNP414_06161).
- 4-Amino-5-aminomethyl-2-methylpyrimidine => 4-Amino-5-hydroxymethyl-2-methylpyrimidine. 4-Amino-5-aminomethyl-2-methylpyrimidine + H2O <=> 4-Amino-5-hydroxymethyl-2-methylpyrimidine + Ammonia (R09993, EC 3.5.99.2). Catalysed by thiaminase (transcriptional activator TenA): tenA, KNP414_06160.
- D-Glyceraldehyde 3-phosphate + Pyruvate => 1-Deoxy-D-xylulose 5-phosphate. Pyruvate + D-Glyceraldehyde 3-phosphate <=> 1-Deoxy-D-xylulose 5-phosphate + CO2 (R05636, EC 2.2.1.7). Catalysed by 1-deoxy-D-xylulose-5-phosphate synthase: dxs (KNP414_02681).
- [Enzyme]-cysteine + L-Cysteine => [Enzyme]-S-sulfanylcysteine. [Enzyme]-cysteine + L-Cysteine <=> [Enzyme]-S-sulfanylcysteine + L-Alanine (R07460, EC 2.8.1.7). Catalysed by cysteine desulfurase: KNP414_04101, KNP414_07120, KNP414_06383.

Modules complete in this genome
- Thiamine salvage pathway, HMP/HET => TMP (M00899)
